Organism: Cedecea davisae DSM 4568
Category: Metabolite Pathway / Metabolic
Propagated by homology from SMP0000774

Description:
2,3-Dihydroxybenzoate, also known as 2-pyrochatechuic acid or hypogallic acid, is a phenol compound found in bacteria that can be a component of siderophores. These are compounds that strongly bind iron molecules and allow them to be taken up and used by the bacteria in cases of iron scarcity. An example of a siderophore in E. coli is enterobactin, which can be produced from 2,3-dihydroxybenzoate as part of the enterobactin biosynthesis pathway. In this pathway, chorismate, which is the product of the chorismate biosynthesis pathway, is converted to isochorismate in a reaction catalyzed by isochorismate synthase. Following this, a water molecule is added to isochorismate by isochorismatase, which then removes a pyruvic acid molecule as a byproduct, and forms (2S, 3S)-2,3-dihydroxy-2,3-dihydrobenzoate. Finally, 2,3-dihydro-2,3-dihydroxybenzoate dehydrogenase catalyzes the dehydrogenation of (2S, 3S)-2,3-dihydroxy-2,3-dihydrobenzoate into 2-pyrocatechuric acid (2,3-dihydroxybenzoate), using NAD as a cofactor. 2-Pyrocatechuric acid can then be used as a part of the enterobactin biosynthesis pathway, or it can be converted to 2-carboxymuconate by blue copper oxidase cueO.

Reactions among these elements:
1. Chorismate => isochorismate; catalyst: Isochorismate synthase
2. Water + isochorismate => Pyruvic acid + (2S,3S)-2,3-dihydroxy-2,3-dihydrobenzoate; catalyst: isochorismatase

Proteins:
3-oxoacyl-[acyl-carrier-protein] reductase; Isochorismatase; Isochorismate synthase

Genes in the diagram:
ftsP, HMPREF0201_01549, HMPREF0201_02660, menF

Compounds and other labels in the diagram:
(2S,3S)-2,3-dihydroxy-2,3-dihydrobenzoate; 2-Carboxymuconate; 2-Pyrocatechuic acid; Chorismate; Hydrogen Ion; isochorismate; NAD; NADH; Oxygen; Protein; Pyruvic acid; Water

Pathway: 2,3-Dihydroxybenzoate Biosynthesis (SMP0364855, PW370711)